DNA damage response > nucleotide excision repair (NER) > multi-functional TFIIh complex > CAK kinase module > cyclin-dependent kinase subunit
Elaeis guineensis, MapMan bin assignment (PLAZA 5.0)

Identifier: 14.6.3.1.3
Parent bin: DNA damage response > nucleotide excision repair (NER) > multi-functional TFIIh complex > CAK kinase module

Genes assigned to this bin (1):
- p5.00_sc00067_p0024
